L-arginine degradation via ADI pathway in Mycobacterium arosiense ATCC BAA-1401 = DSM 45069

Class: Amino-acid degradation. Proteins placed by automatic annotation (unreviewed entries).

Sub-pathway: carbamoyl phosphate from L-arginine
Step 1 of 2: arginine deiminase (EC 3.5.3.6). Genes: arcA (BST14_25550, A0A1W9Z6F8)
  L-arginine + H2O = L-citrulline + NH4(+) [RHEA:19597]
